A KEGG organism pathway
Organism: Tunturiibacter psychrotolerans (Prokaryotes > Bacteria > Acidobacteriota > Tunturiibacter)
The steps and any description are KEGG's general ones. This genome's genes are matched to them by orthology.
Only part of this genome's gene assignments is listed here.

[Reactions]
- Dhurrin => (S)-4-Hydroxymandelonitrile. Dhurrin + H2O <=> (S)-4-Hydroxymandelonitrile + beta-D-Glucose (R10035, EC 3.2.1.21). Catalysed by beta-glucosidase: bglX (RBB77_13170), RBB77_14200.
- Glycine <=> L-Serine. 5,10-Methylenetetrahydrofolate + Glycine + H2O <=> Tetrahydrofolate + L-Serine (R00945, EC 2.1.2.1). Catalysed by glycine hydroxymethyltransferase: glyA (RBB77_02460).
- Prunasin => Mandelonitrile. Prunasin + H2O <=> Mandelonitrile + D-Glucose (R02558, EC 3.2.1.21). Catalysed by beta-glucosidase: bglX, RBB77_14200.
- Amygdalin => Prunasin. Prunasin + D-Glucose <=> Amygdalin + H2O (R02985, EC 3.2.1.21). Catalysed by beta-glucosidase: bglX, RBB77_14200.
- Lotaustralin => (2R)-2-Hydroxy-2-methylbutanenitrile. Lotaustralin + H2O <=> (2R)-2-Hydroxy-2-methylbutanenitrile + beta-D-Glucose (R10039, EC 3.2.1.21). Catalysed by beta-glucosidase: bglX, RBB77_14200.
- Linamarin => Acetone cyanohydrin. Linamarin + H2O <=> Acetone cyanohydrin + beta-D-Glucose (R10040, EC 3.2.1.21). Catalysed by beta-glucosidase: bglX, RBB77_14200.

The pathway described above: Cyanoamino acid metabolism - Tunturiibacter psychrotolerans
KEGG pathway tpsc00460
Class: Metabolism > Metabolism of other amino acids
